L-tryptophan biosynthesis in Candidatus Nitrosacidicoccus tergens

Class: Amino-acid biosynthesis. Proteins placed by automatic annotation (unreviewed entries).

Sub-pathway: L-tryptophan from chorismate
Step 1 of 5: anthranilate synthase (EC 4.1.3.27). Genes: trpE (NSCAC_1269, A0A7G1QBD8)
  chorismate + L-glutamine = anthranilate + pyruvate + L-glutamate + H(+) [RHEA:21732]
Step 2 of 5: anthranilate phosphoribosyltransferase (EC 2.4.2.18). Genes: trpD (NSCAC_1272, A0A7G1QAE4)
  N-(5-phospho-beta-D-ribosyl)anthranilate + diphosphate = 5-phospho-alpha-D-ribose 1-diphosphate + anthranilate [RHEA:11768]
Step 3 of 5: phosphoribosylanthranilate isomerase (EC 5.3.1.24). Genes: trpF (NSCAC_1069, A0A7G1QA20)
  N-(5-phospho-beta-D-ribosyl)anthranilate = 1-(2-carboxyphenylamino)-1-deoxy-D-ribulose 5-phosphate [RHEA:21540]
Step 4 of 5: indole-3-glycerol-phosphate synthase (EC 4.1.1.48). Genes: trpC (NSCAC_1273, A0A7G1QAL1)
  1-(2-carboxyphenylamino)-1-deoxy-D-ribulose 5-phosphate + H(+) = (1S,2R)-1-C-(indol-3-yl)glycerol 3-phosphate + CO2 + H2O [RHEA:23476]
Step 5 of 5: tryptophan synthase (EC 4.2.1.20). Genes: trpB (NSCAC_1068, A0A7G1Q9U2), trpA (NSCAC_1067, A0A7G1QAS1)
  (1S,2R)-1-C-(indol-3-yl)glycerol 3-phosphate + L-serine = D-glyceraldehyde 3-phosphate + L-tryptophan + H2O [RHEA:10532]
